MapMan bin: Vesicle trafficking > Golgi-ER retrograde trafficking > Coat protein I (COPI) coatomer machinery > coat protein complex
Species: Micromonas commoda
Database: MapMan bin assignment (PLAZA 5.0)
Identifier: 22.2.1.1
Parent bin: Vesicle trafficking > Golgi-ER retrograde trafficking > Coat protein I (COPI) coatomer machinery
Child terms with annotated genes: Vesicle trafficking > Golgi-ER retrograde trafficking > Coat protein I (COPI) coatomer machinery > coat protein complex > subunit alpha (1); Vesicle trafficking > Golgi-ER retrograde trafficking > Coat protein I (COPI) coatomer machinery > coat protein complex > subunit beta2 (2); Vesicle trafficking > Golgi-ER retrograde trafficking > Coat protein I (COPI) coatomer machinery > coat protein complex > subunit epsilon (1); Vesicle trafficking > Golgi-ER retrograde trafficking > Coat protein I (COPI) coatomer machinery > coat protein complex > cargo adaptor F-subcomplex (4)

Vesicle trafficking > Golgi-ER retrograde trafficking > Coat protein I (COPI) coatomer machinery > coat protein complex > subunit alpha (1):
MCO07G001

Vesicle trafficking > Golgi-ER retrograde trafficking > Coat protein I (COPI) coatomer machinery > coat protein complex > subunit beta2 (2):
MCO01G333, MCO01G334

Vesicle trafficking > Golgi-ER retrograde trafficking > Coat protein I (COPI) coatomer machinery > coat protein complex > subunit epsilon (1):
MCO11G236

Vesicle trafficking > Golgi-ER retrograde trafficking > Coat protein I (COPI) coatomer machinery > coat protein complex > cargo adaptor F-subcomplex (4):
MCO15G059, MCO13G132, MCO07G642, MCO01G312
